Bacterial chemotaxis - Rhodovulum sp. P5
KEGG pathway rhc02030
Organism: Rhodovulum sp. P5 (Prokaryotes > Bacteria > Alphaproteobacteria > Rhodovulum)
Genes are placed on KEGG's reference pathway by orthology. The organism may not use every step.
Class: Cellular Processes > Cell motility

[Interactions and regulation (reference wiring, genes placed by orthology)]
  RGUI_2186 [cheA]/RGUI_3611 [cheA] activates RGUI_2184 [cheY] group (RGUI_2184 [cheY], RGUI_2187 [cheY], RGUI_3610 [cheY], RGUI_3614 [cheY]) and RGUI_2190 [cheB] group (RGUI_2190 [cheB], RGUI_2191 [cheB], RGUI_3617 [cheB], RGUI_0220 [cheBR], RGUI_2855 [cheBR], RGUI_3952 [cheBR]) by phosphorylation.
  RGUI_2190 [cheB] group activates and inhibits RGUI_0246 [mcp] group (RGUI_0246 [mcp], RGUI_0487 [mcp], RGUI_1234 [mcp], RGUI_1591 [mcp], RGUI_1951 [mcp], RGUI_2193 [mcp], RGUI_3024 [mcp], RGUI_3233 [mcp], RGUI_3346 [mcp], RGUI_3433 [mcp], RGUI_3542 [mcp], RGUI_3616 [mcp], RGUI_4055 [mcp], RGUI_4114 [mcp]) by demethylation.
  RGUI_0246 [mcp] group activates the complex of RGUI_2192 [cheW]/RGUI_3612 [cheW]/RGUI_4057 [cheW] + RGUI_2186 [cheA]/RGUI_3611 [cheA].
  RGUI_2184 [cheY] group acts indirectly on the complex of RGUI_2277 [fliN] + RGUI_0245 [fliM] + RGUI_0342 [fliG].
  The complex of RGUI_2277 [fliN] + RGUI_0245 [fliM] + RGUI_0342 [fliG] acts indirectly on the complex of RGUI_2271 [motA] + RGUI_2284 [motB].
  RGUI_3618 [cheD] activates RGUI_0246 [mcp] group.
  RGUI_2188 [cheR] group (RGUI_2188 [cheR], RGUI_3613 [cheR], RGUI_0220 [cheBR], RGUI_2855 [cheBR], RGUI_3952 [cheBR]) activates and inhibits RGUI_0246 [mcp] group by methylation.
  RGUI_2277 [fliN] inhibits RGUI_2184 [cheY] group by dephosphorylation.

[Genes]
  RGUI_0246: Methyl-accepting chemotaxis protein I (serine chemoreceptor protein) [K03406]
  RGUI_0487: Methyl-accepting chemotaxis protein I (serine chemoreceptor protein) [K03406]
  RGUI_1234: Methyl-accepting chemotaxis protein I (serine chemoreceptor protein) [K03406]
  RGUI_1591: Methyl-accepting chemotaxis protein [K03406]
  RGUI_1951: Methyl-accepting chemotaxis protein [K03406]
  RGUI_2193: Methyl-accepting chemotaxis protein [K03406]
  RGUI_3024: Methyl-accepting chemotaxis protein I (serine chemoreceptor protein) [K03406]
  RGUI_3233: Methyl-accepting chemotaxis protein I (serine chemoreceptor protein) [K03406]
  RGUI_3346: Methyl-accepting chemotaxis protein I (serine chemoreceptor protein) [K03406]
  RGUI_3433: Methyl-accepting chemotaxis protein I (serine chemoreceptor protein) [K03406]
  RGUI_3542: Methyl-accepting chemotaxis protein [K03406]
  RGUI_3616: Methyl-accepting chemotaxis protein I (serine chemoreceptor protein) [K03406]
  RGUI_4055: methyl-accepting chemotaxis protein [K03406]
  RGUI_4114: Methyl-accepting chemotaxis protein I (serine chemoreceptor protein) [K03406]
  RGUI_2186: Signal transduction histidine kinase CheA [K03407; EC 2.7.13.3]
  RGUI_3611: Signal transduction histidine kinase CheA [K03407; EC 2.7.13.3]
  RGUI_2192: Positive regulator of CheA protein activity (CheW) [K03408]
  RGUI_3612: Positive regulator of CheA protein activity (CheW) [K03408]
  RGUI_4057: Chemotaxis signal transduction protein [K03408]
  RGUI_2184: Chemotaxis regulator - transmits chemoreceptor signals to flagelllar motor components CheY [K03413]
  RGUI_2187: Chemotaxis regulator - transmits chemoreceptor signals to flagelllar motor components CheY [K03413]
  RGUI_3610: Chemotaxis regulator - transmits chemoreceptor signals to flagelllar motor components CheY [K03413]
  RGUI_3614: Chemotaxis protein cheY [K03413]
  RGUI_2190: Chemotaxis response regulator protein-glutamate methylesterase CheB [K03412; EC 3.1.1.61, 3.5.1.44]
  RGUI_2191: Chemotaxis response regulator protein-glutamate methylesterase CheB [K03412; EC 3.1.1.61, 3.5.1.44]
  RGUI_3617: Chemotaxis response regulator protein-glutamate methylesterase CheB [K03412; EC 3.1.1.61, 3.5.1.44]
  RGUI_0220: Chemotaxis protein methyltransferase [K13924; EC 2.1.1.80, 3.1.1.61]
  RGUI_2855: Chemotaxis protein methyltransferase CheR [K13924; EC 2.1.1.80, 3.1.1.61]
  RGUI_3952: Chemotaxis protein methyltransferase CheR [K13924; EC 2.1.1.80, 3.1.1.61]
  RGUI_3618: Chemotaxis protein CheD [K03411; EC 3.5.1.44]
  RGUI_2188: Chemotaxis protein methyltransferase CheR [K00575; EC 2.1.1.80]
  RGUI_3613: Chemotaxis protein methyltransferase CheR [K00575; EC 2.1.1.80]
  RGUI_0342: Flagellar motor switch protein [K02410]
  RGUI_0245: Flagellar motor switch protein [K02416]
  RGUI_2277: Flagellar motor switch protein FliN [K02417]
  RGUI_2271: Flagellar motor rotation protein MotA [K02556]
  RGUI_2284: Flagellar motor rotation protein MotB [K02557]
